Pathway: Valine, leucine and isoleucine degradation - Corynebacterium aquatimens
KEGG pathway caqm00280
Organism: Corynebacterium aquatimens (Prokaryotes > Bacteria > Actinomycetota > Corynebacterium)
The steps and any description are KEGG's general ones. This genome's genes are matched to them by orthology.
Class: Metabolism > Amino acid metabolism

[Reactions]
  L-Leucine <=> 4-Methyl-2-oxopentanoate. L-Leucine + 2-Oxoglutarate <=> 4-Methyl-2-oxopentanoate + L-Glutamate (R01090, EC 2.6.1.42). Catalysed by branched-chain amino acid aminotransferase: ilvE (CAQUA_03755).
  Enzyme N6-(dihydrolipoyl)lysine => Enzyme N6-(lipoyl)lysine. Enzyme N6-(dihydrolipoyl)lysine + NAD+ <=> Enzyme N6-(lipoyl)lysine + NADH + H+ (R07618, EC 1.8.1.4). Catalysed by dihydrolipoyl dehydrogenase: lpd (CAQUA_01170).
  Propanoyl-CoA => (S)-Methylmalonyl-CoA. ATP + Propanoyl-CoA + HCO3- <=> ADP + Orthophosphate + (S)-Methylmalonyl-CoA (R01859, EC 6.4.1.3). Catalysed by acetyl-CoA/propionyl-CoA/long-chain acyl-CoA carboxylase, biotin carboxylase, biotin carboxyl carrier protein: accC (CAQUA_09320); propionyl-CoA/long-chain acyl-CoA carboxylase carboxyl transferase subunit: accD1 (CAQUA_09275); acyl-CoA carboxylase epsilon subunit: CAQUA_09280.
  2-Methylacetoacetyl-CoA => Propanoyl-CoA + Acetyl-CoA. Propanoyl-CoA + Acetyl-CoA <=> CoA + 2-Methylacetoacetyl-CoA (R00927, EC 2.3.1.16). Catalysed by acetyl-CoA acyltransferase: fadA (CAQUA_02945).
  Acetyl-CoA <=> Acetoacetyl-CoA. 2 Acetyl-CoA <=> CoA + Acetoacetyl-CoA (R00238, EC 2.3.1.16, 2.3.1.9). Catalysed by acetyl-CoA C-acetyltransferase: bktB (CAQUA_02840), fadI (CAQUA_03690), CAQUA_07890; acetyl-CoA acyltransferase: fadA.
  L-Valine <=> 3-Methyl-2-oxobutanoic acid. L-Valine + 2-Oxoglutarate <=> 3-Methyl-2-oxobutanoic acid + L-Glutamate (R01214, EC 2.6.1.42). Catalysed by branched-chain amino acid aminotransferase: ilvE.
  L-Isoleucine <=> (S)-3-Methyl-2-oxopentanoic acid. L-Isoleucine + 2-Oxoglutarate <=> (S)-3-Methyl-2-oxopentanoic acid + L-Glutamate (R02199, EC 2.6.1.42). Catalysed by branched-chain amino acid aminotransferase: ilvE.
